Pathway: Biosynthesis of various alkaloids - Pandoraea pnomenusa RB38
KEGG pathway ppno00996
Organism: Pandoraea pnomenusa RB38 (Prokaryotes > Bacteria > Betaproteobacteria > Pandoraea)
The steps and any description are KEGG's general ones. This genome's genes are matched to them by orthology.
Class: Metabolism > Biosynthesis of other secondary metabolites

Reactions:
  Feruloyl-CoA => 4-Hydroxy-3-methoxyphenyl-beta-hydroxypropanoyl-CoA. Feruloyl-CoA + H2O <=> 4-Hydroxy-3-methoxyphenyl-beta-hydroxypropanoyl-CoA (R05772, EC 4.1.2.61). Catalysed by feruloyl-CoA hydratase/lyase: DA70_11115.
  4-Hydroxy-3-methoxyphenyl-beta-hydroxypropanoyl-CoA <=> 4-Hydroxy-3-methoxy-benzaldehyde + Acetyl-CoA (R05773, EC 4.1.2.61). Catalysed by feruloyl-CoA hydratase/lyase: DA70_11115.
